Organism: Clostridium tarantellae. Proteins placed by automatic annotation (unreviewed entries).

Sub-pathway: L-leucine from 3-methyl-2-oxobutanoate
Step 1 of 4: 2-isopropylmalate synthase (EC 2.3.3.13). Genes: leuA (GBZ86_00875, A0A6I1MPV2)
  3-methyl-2-oxobutanoate + acetyl-CoA + H2O = (2S)-2-isopropylmalate + CoA + H(+) [RHEA:21524]
Step 2 of 4: 3-isopropylmalate dehydratase (EC 4.2.1.33). Genes: leuD (GBZ86_00855, A0A6I1MG27), leuC (GBZ86_00850, A0A6I1MHI0)
  (2R,3S)-3-isopropylmalate = (2S)-2-isopropylmalate [RHEA:32287]
Step 3 of 4: 3-isopropylmalate dehydrogenase (EC 1.1.1.85). Genes: leuB (GBZ86_00860, A0A6I1MFN5)
  (2R,3S)-3-isopropylmalate + NAD(+) = 4-methyl-2-oxopentanoate + CO2 + NADH [RHEA:32271]
Step 4 of 4: branched-chain-amino-acid transaminase (EC 2.6.1.42). Genes: GBZ86_12340 (A0A6I1MQT9)
  L-isoleucine + 2-oxoglutarate = (S)-3-methyl-2-oxopentanoate + L-glutamate [RHEA:24801]
  L-valine + 2-oxoglutarate = 3-methyl-2-oxobutanoate + L-glutamate [RHEA:24813]
  L-leucine + 2-oxoglutarate = 4-methyl-2-oxopentanoate + L-glutamate [RHEA:18321]

Pathway: L-leucine biosynthesis (amino-acid biosynthesis) in Clostridium tarantellae.
